Type V secretion system in Parashewanella tropica MEBiC05444

Genome GCF_004358445.1 (Gammaproteobacteria); 2 of 4 orthologous groups present.

- FhaC, Two-partner (type Vb) secretion system  protein, HlyB/FhaC/ShlB/HecB family (COG2831): E2H97_RS16915 (WP_133408225.1, 534 aa)
- TamB, Autotransporter translocation and assembly protein TamB (COG2911): E2H97_RS09725 (WP_133406953.1, 1262 aa)
Not found in this genome: Hia (COG5295), EstA (COG5571)
